One subsystem of Gut microbiome atlas model msp_1082, a genome-scale metabolic model of unclassified Clostridiales 1 (metagenomic species pangenome msp_1082): 3 reactions.
The model file names no subsystems; reactions are grouped by the subsystem or pathway that their identifiers have in BiGG, VMH, KEGG or MetaCyc, so a group may be only a fragment of its pathway.

1. Acetyl-CoA:orthophosphate acetyltransferase, EC 2.3.1.8
   Phosphate + Acetyl-CoA + H+ <=> CoA + Acetylphosphate  (cytosol)

2. ATP:acetate phosphotransferase, EC 2.7.2.1, 2.7.2.15
   ADP + Acetylphosphate => ATP + Acetate + H+  (cytosol)

3. rxn01758
   H2O + NAD + 3-Sulfinoalanine => NADH + H+ + L-Cysteate  (cytosol)

Subsystem: Taurine and hypotaurine metabolism